A KEGG organism pathway
Organism: Streptomyces yangpuensis (Prokaryotes > Bacteria > Actinomycetota > Streptomyces)
The steps and any description are KEGG's general ones. This genome's genes are matched to them by orthology.

## Genes
pcrA (NRK68_20650): DNA helicase PcrA [K03657; EC 5.6.2.4]
NRK68_22525: UvrD-helicase domain-containing protein [K03657; EC 5.6.2.4]
NRK68_22545: ATP-dependent DNA helicase UvrD2 [K03657; EC 5.6.2.4]
xseA (NRK68_21800): exodeoxyribonuclease VII large subunit [K03601; EC 3.1.11.6]
NRK68_21795: exodeoxyribonuclease VII small subunit [K03602; EC 3.1.11.6]
NRK68_12100: single-stranded DNA-binding protein [K03111]
NRK68_16920: single-stranded DNA-binding protein [K03111]
dnaE (NRK68_09350): DNA polymerase III subunit alpha [K02337; EC 2.7.7.7]
dnaN (NRK68_17060): DNA polymerase III subunit beta [K02338; EC 2.7.7.7]
NRK68_16305: DNA polymerase III subunit gamma and tau [K02343; EC 2.7.7.7]
holA (NRK68_11535): DNA polymerase III subunit delta [K02340; EC 2.7.7.7]
NRK68_18445: DNA polymerase III subunit delta' [K02341; EC 2.7.7.7]
NRK68_06800: 3'-5' exonuclease [K02342; EC 2.7.7.7]
NRK68_08260: DEDDh family exonuclease [K02342; EC 2.7.7.7]
NRK68_26960: 3'-5' exonuclease [K02342; EC 2.7.7.7]
ligA (NRK68_24070): NAD-dependent DNA ligase LigA [K01972; EC 6.5.1.2]
ligA (NRK68_36070): NAD-dependent DNA ligase LigA [K01972; EC 6.5.1.2]

This pathway is Mismatch repair - Streptomyces yangpuensis.
KEGG pathway syan03430
Class: Genetic Information Processing > Replication and repair
